RNA processing > RNA surveillance > exosome complex > associated co-factor activities > exoribonuclease (RRP6L)
Lactuca sativa, MapMan bin assignment (PLAZA 5.0)

Identifier: 16.4.1.2.1
Parent bin: RNA processing > RNA surveillance > exosome complex > associated co-factor activities

Genes assigned to this bin (3):
- Lsat_1_v5_gn_2_103580
- Lsat_1_v5_gn_6_31721
- Lsat_1_v5_gn_7_92221
